Spermidine biosynthesis in Mangrovibacillus cuniculi

Class: Amine and polyamine biosynthesis. Proteins placed by automatic annotation (unreviewed entries).

Sub-pathway: spermidine from putrescine
Step 1 of 1: spermidine synthase (EC 2.5.1.16). Genes: speE (G8O30_12950, A0A7S8CD64), speE (G8O30_12700, A0A7S8CDB5)
  S-adenosyl 3-(methylsulfanyl)propylamine + putrescine = S-methyl-5'-thioadenosine + spermidine + H(+) [RHEA:12721]
